L-arginine biosynthesis in Streptococcus ictaluri 707-05

Class: Amino-acid biosynthesis. Proteins placed by automatic annotation (unreviewed entries).

Sub-pathway: carbamoyl phosphate from bicarbonate
Step 1 of 1: carbamoyl-phosphate synthase (glutamine-hydrolyzing) (EC 6.3.5.5). Genes: carA (STRIC_1409, G5K3N9)
  hydrogencarbonate + L-glutamine + 2 ATP + H2O = carbamoyl phosphate + L-glutamate + 2 ADP + phosphate + 2 H(+) [RHEA:18633]
  L-glutamine + H2O = L-glutamate + NH4(+) [RHEA:15889]
Step 1 of 1: carbamoyl-phosphate synthase (glutamine-hydrolyzing) (EC 6.3.5.5); carbamoyl-phosphate synthase (ammonia) (EC 6.3.4.16). Genes: carB (STRIC_1408, G5K3N8)
  hydrogencarbonate + L-glutamine + 2 ATP + H2O = carbamoyl phosphate + L-glutamate + 2 ADP + phosphate + 2 H(+) [RHEA:18633]
  hydrogencarbonate + NH4(+) + 2 ATP = carbamoyl phosphate + 2 ADP + phosphate + 2 H(+) [RHEA:18029]

Sub-pathway: L-arginine from L-ornithine and carbamoyl phosphate
Step 3 of 3: argininosuccinate lyase (EC 4.3.2.1). Genes: argH (STRIC_1986, G5K592)
  2-(N(omega)-L-arginino)succinate = fumarate + L-arginine [RHEA:24020]

Not placed at a step:
Other members. Genes: argR (STRIC_0190, G5K0R4), argR (STRIC_0291, G5K115), STRIC_1984 (G5K590), STRIC_1985 (G5K591), argR (STRIC_0413, G5K5S6)
